MapMan bin: Solute transport > carrier-mediated transport > BART superfamily > BASS family > 2-keto acid transporter (BAT)
Species: Lonicera japonica
Database: MapMan bin assignment (PLAZA 5.0)
Identifier: 24.2.5.1.1
Parent bin: Solute transport > carrier-mediated transport > BART superfamily > BASS family

Genes assigned to this bin (5):
- Lj1A101G44
- Lj1A822T51
- Lj2C204T5
- Lj5A262G66
- Lj7A638T62
